EMBL GEMs Paracoccus solventivorans DSM 6637: Vitamins and Cofactor Biosynthesis
Organism: Paracoccus solventivorans DSM 6637
3 reactions and 3 genes.
The model file names no subsystems; reactions are grouped by the subsystem or pathway that their identifiers have in BiGG, VMH, KEGG or MetaCyc, so a group may be only a fragment of its pathway.

reaction | equation | compartment | EC | gene rule | PMID
ACPS: Acyl Carrier Protein Synthase | Coenzyme A + H2O => 2 H+ + Pantetheine 4'-phosphate + Adenosine 3',5'-bisphosphate | cytosol | 3.6.1.- | WP_073066897.1 | -
CPPPGOAN2: Oxygen Independent coproporphyrinogen-III oxidase | 2 S-Adenosyl-L-methionine + Coproporphyrinogen III + 2 Nicotinamide adenine dinucleotide phosphate - reduced + 2 Ferredoxin (oxidized form 4:2) => 2 CO2 + 2 5'-Deoxyadenosine + 2 H+ + 2 L-Methionine + 2 Nicotinamide adenine dinucleotide phosphate + Protoporphyrinogen IX + 2 Ferredoxin (reduced form 4:2) | cytosol | - | WP_073065120.1 | -
PPNCL: Phosphopantothenate-cysteine ligase | D-4'-Phosphopantothenate + CTP + L-Cysteine => N-((R)-4-Phosphopantothenoyl)-L-cysteine + CDP + H+ + Phosphate | cytosol | 6.3.2.5 | WP_073064491.1 | -